# Carbapenem biosynthesis - Lacticaseibacillus parahuelsenbergensis
KEGG pathway lpah00332
Organism: Lacticaseibacillus parahuelsenbergensis (Prokaryotes > Bacteria > Bacilli > Lacticaseibacillus)
Derived from the reference map by orthology, which does not show that the pathway is active here.
Only part of this genome's gene assignments is listed here.
Class: Metabolism > Biosynthesis of other secondary metabolites

Reactions:
- L-Glutamate => L-Glutamyl 5-phosphate. ATP + L-Glutamate <=> ADP + L-Glutamyl 5-phosphate (R00239, EC 2.7.2.11). Catalysed by glutamate 5-kinase: proB (LACPH_002202).
